Protein lipoylation via endogenous pathway in Flavobacterium noncentrifugens

Class: Protein modification. Proteins placed by automatic annotation (unreviewed entries).

Sub-pathway: protein N(6)-(lipoyl)lysine from octanoyl-[acyl-carrier-protein]
Step 1 of 2: lipoyl(octanoyl) transferase (EC 2.3.1.181). Genes: lipB (SAMN04487935_0036, A0A1G8RAE3)
  octanoyl-[ACP] + L-lysyl-[protein] = N(6)-octanoyl-L-lysyl-[protein] + holo-[ACP] + H(+) [RHEA:17665]
Step 2 of 2: lipoyl synthase (EC 2.8.1.8). Genes: lipA (SAMN04487935_1325, A0A1G8VH41)
  [[Fe-S] cluster scaffold protein carrying a second [4Fe-4S](2+) cluster] + N(6)-octanoyl-L-lysyl-[protein] + 2 oxidized [2Fe-2S]-[ferredoxin] + 2 S-adenosyl-L-methionine + 4 H(+) = [[Fe-S] cluster scaffold protein] + N(6)-[(R)-dihydrolipoyl]-L-lysyl-[protein] + 4 Fe(3+) + 2 hydrogen sulfide + 2 5'-deoxyadenosine + 2 L-methionine + 2 reduced [2Fe-2S]-[ferredoxin] [RHEA:16585]
